Cellular respiration > oxidative phosphorylation > cytochrome c reductase complex > Rieske iron-sulphur component UCR1
Tripterygium wilfordii, MapMan bin assignment (PLAZA 5.0)

Identifier: 2.4.3.4
Parent bin: Cellular respiration > oxidative phosphorylation > cytochrome c reductase complex

Genes assigned to this bin (4):
- TWI18G0058
- TWI32G0145
- TWI36G0182
- TWI75G1442
